A KEGG organism pathway
Organism: Paracoccus yeei (Prokaryotes > Bacteria > Alphaproteobacteria > Paracoccus)
Projected from a reference pathway through KEGG orthologs, so not all of it need apply to this organism.

[Reaction sequence 1 (genes listed for only part of it)]
1. L-Glutamate => 4-Aminobutanoate. Reaction R00261. No gene is listed for this step.
2. 4-Aminobutanoate <=> Succinate semialdehyde. 4-Aminobutanoate + 2-Oxoglutarate <=> Succinate semialdehyde + L-Glutamate (R01648, EC 2.6.1.19). Catalysed by 4-aminobutyrate aminotransferase: gabT (A6J80_11985). Alternatively: 4-Aminobutanoate + Pyruvate <=> Succinate semialdehyde + L-Alanine (R10178, EC 2.6.1.96). Catalysed by 4-aminobutyrate---pyruvate transaminase: A6J80_17840.
3. Succinate semialdehyde => Succinate. Succinate semialdehyde + NAD+ + H2O <=> Succinate + NADH + H+ (R00713, EC 1.2.1.16). Catalysed by succinate-semialdehyde dehydrogenase / glutarate-semialdehyde dehydrogenase: A6J80_21470, A6J80_12425, A6J80_02050, A6J80_12585. Alternatively: Succinate semialdehyde + NADP+ + H2O <=> Succinate + NADPH + H+ (R00714, EC 1.2.1.16, 1.2.1.79). Catalysed by succinate-semialdehyde dehydrogenase / glutarate-semialdehyde dehydrogenase: A6J80_21470, A6J80_12425, A6J80_02050, A6J80_12585.

[Further reactions]
L-Glutamate <=> Ammonia + 2-Oxoglutarate. L-Glutamate + NADP+ + H2O <=> 2-Oxoglutarate + Ammonia + NADPH + H+ (R00248, EC 1.4.1.13, 1.4.1.4). Catalysed by glutamate dehydrogenase (NADP+): A6J80_00030; glutamate synthase (NADPH) large chain: A6J80_06600; glutamate synthase (NADPH) small chain: A6J80_06590.
L-Glutamine + 2-Oxoglutarate => L-Glutamate. 2 L-Glutamate + NADP+ <=> L-Glutamine + 2-Oxoglutarate + NADPH + H+ (R00114, EC 1.4.1.13). Catalysed by glutamate synthase (NADPH) large chain: A6J80_06600; glutamate synthase (NADPH) small chain: A6J80_06590.
L-Glutamate => L-Glutamine. ATP + L-Glutamate + Ammonia <=> ADP + Orthophosphate + L-Glutamine (R00253, EC 6.3.1.2). Catalysed by glutamine synthetase: A6J80_04035, A6J80_04370, glnA (A6J80_04395), glnT (A6J80_01560).
L-Glutamine => Ammonia + L-Glutamate. L-Glutamine + H2O <=> L-Glutamate + Ammonia (R00256, EC 3.5.1.2, 6.3.5.5). Catalysed by carbamoyl-phosphate synthase large subunit: A6J80_06270; carbamoyl-phosphate synthase small subunit: A6J80_14630; phosphoribosylformylglycinamidine synthase subunit PurQ / glutaminase: A6J80_13715.
L-Glutamine => Carbamoyl phosphate. 2 ATP + L-Glutamine + HCO3- + H2O <=> 2 ADP + Orthophosphate + L-Glutamate + Carbamoyl phosphate (R00575, EC 6.3.5.5). Catalysed by carbamoyl-phosphate synthase large subunit: A6J80_06270; carbamoyl-phosphate synthase small subunit: A6J80_14630.
L-Glutamine => D-Glucosamine 6-phosphate. L-Glutamine + D-Fructose 6-phosphate <=> L-Glutamate + D-Glucosamine 6-phosphate (R00768, EC 2.6.1.16). Catalysed by glutamine---fructose-6-phosphate transaminase (isomerizing): glmS (A6J80_14950).
L-Glutamine => 5-Phosphoribosylamine. 5-Phosphoribosylamine + Diphosphate + L-Glutamate <=> L-Glutamine + 5-Phospho-alpha-D-ribose 1-diphosphate + H2O (R01072, EC 2.4.2.14). Catalysed by amidophosphoribosyltransferase: A6J80_18850.
(S)-1-Pyrroline-5-carboxylate <=> L-Glutamate. (S)-1-Pyrroline-5-carboxylate + NAD+ + 2 H2O <=> L-Glutamate + NADH + H+ (R00707, EC 1.2.1.88). Catalysed by RHH-type transcriptional regulator, proline utilization regulon repressor / proline dehydrogenase / delta 1-pyrroline-5-carboxylate dehydrogenase: A6J80_19430.
(S)-1-Pyrroline-5-carboxylate <=> L-Glutamate. (S)-1-Pyrroline-5-carboxylate + NADP+ + 2 H2O <=> L-Glutamate + NADPH + H+ (R00708, EC 1.2.1.88). Catalysed by RHH-type transcriptional regulator, proline utilization regulon repressor / proline dehydrogenase / delta 1-pyrroline-5-carboxylate dehydrogenase: A6J80_19430.
L-Alanine => Pyruvate. L-Alanine + Glyoxylate <=> Pyruvate + Glycine (R00369, EC 2.6.1.44). Catalysed by alanine-glyoxylate transaminase / serine-glyoxylate transaminase / serine-pyruvate transaminase: A6J80_06650, A6J80_18870.
L-Aspartate <=> Oxaloacetate. L-Aspartate + 2-Oxoglutarate <=> Oxaloacetate + L-Glutamate (R00355, EC 2.6.1.1). Catalysed by aspartate aminotransferase: A6J80_16010; aspartate aminotransferase: A6J80_12475.
L-Aspartate => Oxaloacetate. L-Aspartate + H2O + Oxygen <=> Oxaloacetate + Ammonia + Hydrogen peroxide (R00357, EC 1.4.3.16). Catalysed by L-aspartate oxidase: A6J80_21935.
L-Asparagine => L-Aspartate. L-Asparagine + H2O <=> L-Aspartate + Ammonia (R00485, EC 3.5.1.1). Catalysed by L-asparaginase: A6J80_02220.
L-Aspartate => Fumarate. L-Aspartate <=> Fumarate + Ammonia (R00490, EC 4.3.1.1). Catalysed by aspartate ammonia-lyase: aspA (A6J80_16025).
L-Aspartate <=> D-Aspartate (R00491, EC 5.1.1.13). Catalysed by aspartate racemase: A6J80_16390.
L-Aspartate => N6-(1,2-Dicarboxyethyl)-AMP. GTP + IMP + L-Aspartate <=> GDP + Orthophosphate + N6-(1,2-Dicarboxyethyl)-AMP (R01135, EC 6.3.4.4). Catalysed by adenylosuccinate synthase: A6J80_14885.
N6-(1,2-Dicarboxyethyl)-AMP => Fumarate. N6-(1,2-Dicarboxyethyl)-AMP <=> Fumarate + AMP (R01083, EC 4.3.2.2). Catalysed by adenylosuccinate lyase: A6J80_04400.
L-Aspartate => N-Carbamoyl-L-aspartate. Carbamoyl phosphate + L-Aspartate <=> Orthophosphate + N-Carbamoyl-L-aspartate (R01397, EC 2.1.3.2). Catalysed by aspartate carbamoyltransferase catalytic subunit: pyrB (A6J80_11775).
L-Aspartate => N-(L-Arginino)succinate. ATP + L-Citrulline + L-Aspartate <=> AMP + Diphosphate + N-(L-Arginino)succinate (R01954, EC 6.3.4.5). Catalysed by argininosuccinate synthase: A6J80_06540.
N-(L-Arginino)succinate => Fumarate. N-(L-Arginino)succinate <=> Fumarate + L-Arginine (R01086, EC 4.3.2.1). Catalysed by argininosuccinate lyase: argH (A6J80_07270).

[Compounds on the reference map, across all species]
Ammonia; Pyruvate; L-Glutamate; 2-Oxoglutarate; Oxaloacetate; L-Alanine; Succinate; L-Aspartate; L-Glutamine; Fumarate; L-Asparagine; Citrate; Carbamoyl phosphate; Succinate semialdehyde; 4-Aminobutanoate; D-Glucosamine 6-phosphate; D-Aspartate; N-Carbamoyl-L-aspartate; 2-Oxoglutaramate; N-Acetyl-L-aspartate; 2-Oxosuccinamate; 5-Phosphoribosylamine; N-(L-Arginino)succinate; N6-(1,2-Dicarboxyethyl)-AMP; (S)-1-Pyrroline-5-carboxylate; N-Acetylaspartylglutamate; beta-Citryl-L-glutamate; N-Acetylaspartylglutamylglutamate

Name of this pathway: Alanine, aspartate and glutamate metabolism - Paracoccus yeei
KEGG pathway pye00250
Class: Metabolism > Amino acid metabolism

[Related pathways]
Glycolysis / Gluconeogenesis; Citrate cycle (TCA cycle); Arginine biosynthesis; Purine metabolism; Pyrimidine metabolism; Glycine, serine and threonine metabolism; Monobactam biosynthesis; Lysine biosynthesis; Arginine and proline metabolism; Histidine metabolism; beta-Alanine metabolism; Cyanoamino acid metabolism; D-Amino acid metabolism; Glutathione metabolism; Amino sugar and nucleotide sugar metabolism; Pyruvate metabolism; Glyoxylate and dicarboxylate metabolism; Butanoate metabolism; C5-Branched dibasic acid metabolism; Nicotinate and nicotinamide metabolism; Pantothenate and CoA biosynthesis; Porphyrin metabolism; Nitrogen metabolism
